Organism: Citrus sinensis
Source: SweetorangeCyc enzyme list, placed on PMN pathways by enzyme name (computationally predicted pathway/genome database)

Steps:
1. acetyl-CoA + 3-methyl-2-oxobutanoate + H2O => (2S)-2-isopropylmalate + coenzyme A + H+ (EC 2.3.3.13)
   enzyme: 2-isopropylmalate synthase, encoded by ORANGE1.1G006969M.G
2. (2S)-2-isopropylmalate <=> 2-isopropylmaleate + H2O (EC 4.2.1.33)
   enzyme: (2S)-2-isopropylmalate hydro-lyase (2-isopropylmaleate-forming), encoded by ORANGE1.1G025777M.G, ORANGE1.1G010403M.G
3. 2-isopropylmaleate + H2O <=> (2R,3S)-3-isopropylmalate (EC 4.2.1.33)
   enzyme: 3-isopropylmalate dehydratase, encoded by ORANGE1.1G025777M.G, ORANGE1.1G010403M.G
4. (2R,3S)-3-isopropylmalate + NAD+ => (2S)-2-isopropyl-3-oxosuccinate + NADH + H+ (EC 1.1.1.85)
   enzyme: 3-isopropylmalate dehydrogenase, encoded by ORANGE1.1G024132M.G
5. H+ + (2S)-2-isopropyl-3-oxosuccinate => 4-methyl-2-oxopentanoate + CO2 (spontaneous)
6. L-glutamate + 4-methyl-2-oxopentanoate <=> L-leucine + 2-oxoglutarate (EC 2.6.1.6, 2.6.1.42)
   enzyme: leucine transaminase, encoded by ORANGE1.1G012487M.G, ORANGE1.1G028343M.G, ORANGE1.1G047617M.G, ORANGE1.1G025084M.G, ORANGE1.1G018172M.G, ORANGE1.1G016272M.G, ORANGE1.1G036241M.G, ORANGE1.1G046821M.G

Genes (12): ORANGE1.1G006969M.G, ORANGE1.1G025777M.G, ORANGE1.1G010403M.G, ORANGE1.1G024132M.G, ORANGE1.1G012487M.G, ORANGE1.1G028343M.G, ORANGE1.1G047617M.G, ORANGE1.1G025084M.G, ORANGE1.1G018172M.G, ORANGE1.1G016272M.G, ORANGE1.1G036241M.G, ORANGE1.1G046821M.G

The pathway described above is: L-leucine biosynthesis

Identifier: LEUSYN-PWY
Pathway class: L-leucine Biosynthesis
Part of: superpathway of branched chain amino acid biosynthesis
Linked pathways: 3-methyl-2-oxobutanoate -> L-valine biosynthesis
Evidence in the reference record: experimental

Summary (from the reference record of this pathway):
All three branched-chain amino acids, leucine, isoleucine and valine, are essential amino acids, which human and animals must obtain from their diet. The biosynthesis pathways in plants are largely inferred from microbial pathways. Valine and leucine are both derived from pyruvate. Their biosynthesis shares the same initial steps. On the other hand, isoleucine is derived from threonine. However, the isoleucine biosynthesis pathway is almost parallel to valine biosynthesis, except for its first step which involves a threonine deaminase. These two pathways share four common enzymes, each enzyme has dual substrate specificity. Many steps in the branched-chain amino acid biosynthesis pathways are commercially significant targets for herbicides. They include threonine deaminase, acetolactate synthase, and ketol-acid reductoisomerase. This pathway occurs in plastids.
